FMN biosynthesis in Microbotryum silenes-dioicae

Class: Cofactor biosynthesis. Proteins placed by automatic annotation (unreviewed entries).

Other members. Genes: BQ5605_C003g02543 (BQ5605_C003G02543, A0A2X0M5Z1)
